# Regulation of actin cytoskeleton - Enhydra lutris kenyoni (northern sea otter)
KEGG pathway elk04810
Organism: Enhydra lutris kenyoni (northern sea otter) (Eukaryotes > Animals > Mammals > Carnivora)
The steps and any description are KEGG's general ones. This genome's genes are matched to them by orthology.
Class: Cellular Processes > Cell motility

## Interactions and regulation (reference wiring, genes placed by orthology)
* 1-Acyl-sn-glycerol 3-phosphate activates 111145805 [LPAR1] group (111145805 [LPAR1], 111144147 [LPAR2], 111160942 [LPAR4], 111159825 [LPAR5]).
* 111145805 [LPAR1] group activates 111146098 [GNA12]/111158131 [GNA13].
* 111146098 [GNA12]/111158131 [GNA13] activates 111139489 [ARHGEF1]/111153798 [ARHGEF12].
* 111139489 [ARHGEF1]/111153798 [ARHGEF12] activates 111144026 [RHOA].
* 111144026 [RHOA] activates 111142435 [ROCK1]/111154090 [ROCK2] and 111156878 [DIAPH1]/111159173 [DIAPH2].
* 111144026 [RHOA] inhibits 111145636 [RAC1]/111157484 [RAC2]/111160304 [RAC3].
* 111145636 [RAC1]/111157484 [RAC2]/111160304 [RAC3] activates 111152707 [IQGAP1]/111138995 [IQGAP2_3]/111148214 [IQGAP2_3], BAIAP2 and 111154419 [PAK1] group (111154419 [PAK1], 111154988 [PAK2], 111160957 [PAK3], 111161532 [PAK4], 111141714 [PAK5], 111138801 [PAK6]).
* 111145636 [RAC1]/111157484 [RAC2]/111160304 [RAC3] inhibits the complex of 111159996 [ABI2] + 111143691 [NCKAP1]/111157715 [NCKAP1] + 111140821 [CYFIP]/111161911 [CYFIP].
* 111154419 [PAK1] group phosphorylates 111139338 [ARHGEF6]/111146897 [ARHGEF7] and 111146226 [LIMK1]/111160080 [LIMK2].
* 111154419 [PAK1] group inhibits 111141709 [MYLK] group (111141709 [MYLK], 111154981 [MYLK], 111156670 [MYLK], 111157401 [MYLK]) by phosphorylation.
* 111139338 [ARHGEF6]/111146897 [ARHGEF7] activates 111151638 [GIT1] and 111145636 [RAC1]/111157484 [RAC2]/111160304 [RAC3].
* 111139338 [ARHGEF6]/111146897 [ARHGEF7] inhibits 111139489 [ARHGEF1]/111153798 [ARHGEF12].
* 111151638 [GIT1] inhibits 111156467 [PXN].
* 111141709 [MYLK] group phosphorylates MYL11 group (MYL11, 111156317 [MYL2], 111149016 [MYL5], 111149028 [MYL5], 111157023 [MYL7], 111157028 [MYL7], 111141363 [MYL9], 111146160 [MYL10], 111142542 [MYL12], 111142543 [MYL12]).
* 111146226 [LIMK1]/111160080 [LIMK2] inhibits 111141571 [CFL]/111149455 [CFL]/111160529 [CFL] by phosphorylation.
* The complex of 111159996 [ABI2] + 111143691 [NCKAP1]/111157715 [NCKAP1] + 111140821 [CYFIP]/111161911 [CYFIP] inhibits the complex of WASF1 + BRK1.
* The complex of WASF1 + BRK1 activates ACTR2 group (ACTR2, ACTR3, ACTR3B, 111145545 [ARPC1A_B], 111145659 [ARPC1A_B], 111144070 [ARPC2], 111156515 [ARPC3], 111156780 [ARPC3], 111143772 [ARPC4], 111146006 [ARPC5], 111150789 [ARPC5]).
* BAIAP2 activates WASF2.
* WASF2 activates ACTR2 group.
* 111142435 [ROCK1]/111154090 [ROCK2] activates MYL11 group.
* 111142435 [ROCK1]/111154090 [ROCK2] phosphorylates 111140152 [SLC9A1]/111140243 [SLC9A1], 111153502 [PIP5K] group (111153502 [PIP5K], 111161679 [PIP5K], 111161951 [PIP5K], 111151390 [PIP4K2], 111151518 [PIP4K2], 111155527 [PIP4K2], 111160140 [PIP4K2], 111145703 [PIKFYVE]) and 111146226 [LIMK1]/111160080 [LIMK2].
* 111142435 [ROCK1]/111154090 [ROCK2] inhibits 111139288 [PPP1C] group (111139288 [PPP1C], 111144767 [PPP1C], 111149674 [PPP1C], 111156372 [PPP1C], 111141992 [PPP1R12A], 111151011 [PPP1R12B], 111140038 [PPP1R12C]) by phosphorylation.
* 111153502 [PIP5K] group is linked to 111145183 [VCL] and 111148595 [ACTN1_4]/111161418 [ACTN1_4] via 1-Phosphatidyl-D-myo-inositol 4,5-bisphosphate/1-Phosphatidyl-1D-myo-inositol 3,4-bisphosphate.
* 111140152 [SLC9A1]/111140243 [SLC9A1] activates 111158717 [EZR]/111153884 [RDX]/111139321 [MSN].
* 111139288 [PPP1C] group inhibits MYL11 group by dephosphorylation.
* 111156878 [DIAPH1]/111159173 [DIAPH2] activates 111139390 [PFN] group (111139390 [PFN], 111141302 [PFN], 111151499 [PFN], 111154122 [PFN], 111161067 [PFN]).
* 111145109 [CXCL12] activates 111145588 [CXCR4].
* 111145588 [CXCR4] activates 111146098 [GNA12]/111158131 [GNA13].
* 111149799 [F2] activates 111148319 [F2R].
* 111148319 [F2R] activates 111146098 [GNA12]/111158131 [GNA13].
* 111150279 [INS] activates 111138871 [INSRR] group (111138871 [INSRR], 111157042 [EGFR], 111144420 [FGFR1], 111144712 [FGFR2], 111145037 [FGFR2], 111149137 [FGFR3], 111140867 [FGFR4], 111148924 [PDGFRA], 111140848 [PDGFRB]).
* 111138871 [INSRR] group activates 111158354 [SOS]/111160889 [SOS].
* 111158354 [SOS]/111160889 [SOS] activates 111140316 [HRAS] group (111140316 [HRAS], 111159984 [KRAS], 111143238 [NRAS], 111160680 [RRAS], 111159398 [RRAS2], 111155011 [MRAS]).
* 111140316 [HRAS] group activates 111150582 [ARAF] group (111150582 [ARAF], 111151941 [BRAF], 111144322 [RAF1], 111155363 [MOS]), 111147545 [PIK3CA_B_D] group (111147545 [PIK3CA_B_D], 111154641 [PIK3CA_B_D], 111155003 [PIK3CA_B_D], 111143470 [PIK3R1_2_3], 111143790 [PIK3R1_2_3], 111155224 [PIK3R1_2_3]) and 111139338 [ARHGEF6].
* 111150582 [ARAF] group phosphorylates 111153158 [MAP2K1]/111161815 [MAP2K2].
* 111153158 [MAP2K1]/111161815 [MAP2K2] phosphorylates 111142759 [ERK]/111162236 [ERK].
* 111142759 [ERK]/111162236 [ERK] inhibits 111142435 [ROCK1]/111154090 [ROCK2] by phosphorylation.
* 111139338 [ARHGEF6] activates 111145636 [RAC1]/111157484 [RAC2]/111160304 [RAC3].
* 111156359 [EGF] group (111156359 [EGF], 111156955 [FGF1], 111156005 [FGF2], 111141115 [FGF], 111141219 [FGF], 111144621 [FGF], 111145249 [FGF], 111149253 [FGF], 111149486 [FGF], 111150307 [FGF], 111157192 [FGF], 111159837 [FGF], 111159933 [FGF], 111159982 [FGF], 111160943 [FGF], 111161630 [FGF], 111149408 [FGF19], 111160539 [FGF21], 111159771 [FGF23], 111145884 [PDGFA], 111157534 [PDGFB], 111153783 [PDGFC_D], 111155335 [PDGFC_D]) activates 111138871 [INSRR] group.
* 111143733 [FN1] activates 111140770 [ITGA1] group (111140770 [ITGA1], 111141135 [ITGA2], 111158126 [ITGA2B], 111151764 [ITGA3], 111160297 [ITGA4], 111157949 [ITGA5], 111144193 [ITGA6], 111160156 [ITGA7], 111155529 [ITGA8], 111159088 [ITGA9], 111162005 [ITGA10], 111153129 [ITGA11], 111155043 [ITGAV], 111162178 [ITGAL], 111162313 [ITGAM], 111162188 [ITGAX], 111162189 [ITGAD], 111158754 [ITGAE], 111155558 [ITGB1], 111155758 [ITGB2], 111158107 [ITGB3], 111160262 [ITGB4], 111155029 [ITGB5], 111142308 [ITGB6], 111157851 [ITGB7], 111147337 [ITGB8]).
* 111140770 [ITGA1] group activates 111141563 [SRC] and the complex of 111142678 [CRK]/111151533 [CRK] + BCAR1 + 111146744 [PTK2].
* 111141563 [SRC] phosphorylates 111160649 [ARHGAP35].
* 111160649 [ARHGAP35] inhibits 111144026 [RHOA].
* The complex of 111142678 [CRK]/111151533 [CRK] + BCAR1 + 111146744 [PTK2] activates 111145075 [DOCK1].
* 111145075 [DOCK1] activates 111145636 [RAC1]/111157484 [RAC2]/111160304 [RAC3].
* Acetylcholine activates 111148793 [BDKRB1] group (111148793 [BDKRB1], 111148709 [BDKRB2], 111150081 [CHRM1], 111152067 [CHRM2], 111144973 [CHRM3], 111150135 [CHRM4], 111140224 [CHRM5]).
* 111148793 [BDKRB1] group activates GNG14/111142967 [GNG12].
* GNG14/111142967 [GNG12] activates 111139925 [FGD1]/111153564 [FGD3] and 111154419 [PAK1] group.
* 111139925 [FGD1]/111153564 [FGD3] activates 111154823 [CDC42].
* 111154823 [CDC42] activates 111154419 [PAK1] group, 111152707 [IQGAP1]/111138995 [IQGAP2_3]/111148214 [IQGAP2_3], 111146997 [DIAPH3] and WASL.
* 111146997 [DIAPH3] activates BAIAP2.
* BAIAP2 activates ENAH.
* WASL activates ACTR2 group.
* 111148821 [KNG] activates 111148793 [BDKRB1] group.
* 111145939 [C5] group (111145939 [C5], 111141090 [C6], 111140845 [C7], 111143421 [C8A], 111143455 [C8B], 111146056 [C8G], 111141260 [C9]) activates 111148765 [AKT]/111150885 [AKT]/111161374 [AKT].
* 111148765 [AKT]/111150885 [AKT]/111161374 [AKT] activates 111147048 [RGCC] by phosphorylation.
* 111147048 [RGCC] activates 111144026 [RHOA].
* TIAM1 group (TIAM1, 111142837 [VAV], 111146429 [VAV], 111161665 [VAV]) is linked to 111147545 [PIK3CA_B_D] group via Phosphatidylinositol-3,4,5-trisphosphate.
* TIAM1 group activates 111145636 [RAC1]/111157484 [RAC2]/111160304 [RAC3].
* APC/APC2 activates 111159890 [ARHGEF4_29]/111160881 [ARHGEF4_29].
* 111159890 [ARHGEF4_29]/111160881 [ARHGEF4_29] activates 111145636 [RAC1]/111157484 [RAC2]/111160304 [RAC3].
* 111145734 [ACTB_G1]/111160249 [ACTB_G1] binds ACTR2 group.
* CYRIB/CYRIA inhibits 111145636 [RAC1]/111157484 [RAC2]/111160304 [RAC3].
* 111145734 [ACTB_G1]/111160249 [ACTB_G1] binds 111141571 [CFL]/111149455 [CFL]/111160529 [CFL], 111139390 [PFN] group and TMSB4X/111139463 [TMSB4].
* 111149670 [SSH]/111151603 [SSH]/111156363 [SSH] dephosphorylates 111141571 [CFL]/111149455 [CFL]/111160529 [CFL].
* 111155989 [MYH9s] group (111155989 [MYH9s], 111157586 [MYH9s], 111160648 [MYH9s], 111161080 [MYH9s]) binds 111145734 [ACTB_G1]/111160249 [ACTB_G1] and MYL11 group.
* 111145183 [VCL] is linked to 111153502 [PIP5K] group via 1-Phosphatidyl-D-myo-inositol 4,5-bisphosphate/1-Phosphatidyl-1D-myo-inositol 3,4-bisphosphate.
* 111153502 [PIP5K] group inhibits SCIN/111146078 [GSN].

## Genes
* 111138801: LOW QUALITY PROTEIN: serine/threonine-protein kinase PAK 6 [K05735; EC 2.7.11.1]
* 111138871: insulin receptor-related protein [K05086; EC 2.7.10.1]
* 111138995: ras GTPase-activating-like protein IQGAP3 [K05767]
* 111139288: serine/threonine-protein phosphatase PP1-beta catalytic subunit [K06269; EC 3.1.3.16]
* 111139321: moesin [K05763]
* 111139338: Rho guanine nucleotide exchange factor 6 [K05729]
* 111139390: profilin-2-like [K05759]
* 111139463: thymosin, beta 4 [K05764]
* 111139489: Rho guanine nucleotide exchange factor 1 [K12330]
* 111139925: FYVE, RhoGEF and PH domain containing 1 [K05720]
* 111140038: protein phosphatase 1 regulatory subunit 12C [K17457]
* 111140152: sodium\/hydrogen exchanger 1 [K05742]
* 111140224: muscarinic acetylcholine receptor M5 [K04133]
* 111140243: sodium\/hydrogen exchanger 1 [K05742]
* 111140316: GTPase HRas isoform X1 [K02833]
* 111140770: integrin alpha-1 [K06480]
* 111140821: cytoplasmic FMR1 interacting protein [K05749]
* 111140845: complement component 7 [K03996]
* 111140848: platelet-derived growth factor receptor beta isoform X1 [K05089; EC 2.7.10.1]
* 111140867: fibroblast growth factor receptor 4 isoform X1 [K05095; EC 2.7.10.1]
* 111141090: complement component 6 [K03995]
* 111141115: fibroblast growth factor 10 [K04358]
* 111141135: integrin alpha-2 [K06481]
* 111141219: fibroblast growth factor 18 [K04358]
* 111141260: complement component 9 [K04000]
* 111141302: profilin-3 [K05759]
* 111141363: myosin regulatory light polypeptide 9 isoform X1 [K12755]
* 111141563: proto-oncogene tyrosine-protein kinase Src [K05704; EC 2.7.10.2]
* 111141571: cofilin-1 [K05765]
* 111141709: myosin light chain kinase 2, skeletal/cardiac muscle [K00907; EC 2.7.11.18]
* 111141714: serine/threonine-protein kinase PAK 5 [K05736; EC 2.7.11.1]
* 111141992: protein phosphatase 1 regulatory subunit 12A [K06270]
* 111142308: integrin beta-6 isoform X1 [K06589]
* 111142435: rho-associated protein kinase 1 isoform X1 [K04514; EC 2.7.11.39]
* 111142542: myosin regulatory light polypeptide 9 isoform X1 [K12757]
* 111142543: myosin regulatory light chain 12B [K12757]
* 111142678: C-crk adapter molecule crk [K04438]
* ACTR3 (111142734): actin-related protein 3 [K18584]
* 111142759: mitogen-activated protein kinase 1 [K04371; EC 2.7.11.24]
* WASF2 (111142836): WAS protein family, member 2 [K05748]
* 111142837: guanine nucleotide exchange factor VAV [K05730]
* 111142967: guanine nucleotide-binding protein G(I)/G(S)/G(O) subunit gamma-12 [K04347]
* 111143238: GTPase NRas [K07828]
* 111143421: complement component 8 subunit alpha [K03997]
* 111143455: complement component 8 subunit beta [K03998]
* 111143470: phosphoinositide-3-kinase regulatory subunit alpha/beta/delta [K02649]
* 111143691: NCK-associated protein 1 [K05750]
* 111143733: fibronectin isoform X1 [K05717]
* 111143772: actin related protein 2/3 complex, subunit 4 [K05755]
* 111143790: phosphoinositide-3-kinase regulatory subunit alpha/beta/delta [K02649]
* BRK1 (111144015): chromosome 3 open reading frame 10 [K05752]
* 111144026: transforming protein RhoA isoform X1 [K04513]
* 111144070: actin related protein 2/3 complex, subunit 2 [K05758]
* 111144147: lysophosphatidic acid receptor 2 [K04291]
* 111144193: integrin alpha-6 isoform X1 [K06485]
* 111144322: RAF proto-oncogene serine/threonine-protein kinase isoform X1 [K04366; EC 2.7.11.1]
* 111144420: fibroblast growth factor receptor 1 isoform X1 [K04362; EC 2.7.10.1]
* 111144621: fibroblast growth factor 20 [K04358]
* 111144712: fibroblast growth factor receptor 2 isoform X1 [K05093; EC 2.7.10.1]
* 111144767: LOW QUALITY PROTEIN: serine/threonine-protein phosphatase PP1-gamma catalytic subunit-like [K06269; EC 3.1.3.16]
* 111144973: muscarinic acetylcholine receptor M3 [K04131]
* 111145037: fibroblast growth factor receptor 2-like [K05093; EC 2.7.10.1]
* 111145075: dedicator of cytokinesis protein 1 [K13708]
* 111145109: stromal cell-derived factor 1 isoform X1 [K10031]
* 111145183: vinculin isoform X1 [K05700]
* 111145249: fibroblast growth factor 8 isoform X1 [K04358]
* 111145545: actin related protein 2/3 complex, subunit 1A/1B [K05757]
* 111145588: C-X-C chemokine receptor type 4 [K04189]
* 111145636: ras-related C3 botulinum toxin substrate 1 isoform X1 [K04392]
* 111145659: actin related protein 2/3 complex, subunit 1A/1B [K05757]
* 111145703: 1-phosphatidylinositol 3-phosphate 5-kinase isoform X1 [K00921; EC 2.7.1.150]
* 111145734: actin, cytoplasmic 1 [K05692]
* 111145805: lysophosphatidic acid receptor 1 [K04289]
* 111145884: platelet-derived growth factor subunit A isoform X1 [K04359]
* 111145939: complement C5 [K03994]
* 111146006: actin related protein 2/3 complex, subunit 5 [K05754]
* 111146056: complement component 8 subunit gamma [K03999]
* 111146078: gelsolin isoform X1 [K05768]
* 111146098: guanine nucleotide-binding protein subunit alpha-12 isoform X1 [K04346]
* 111146160: myosin regulatory light chain 10 [K12756]
* 111146226: LIM domain kinase 1 isoform X1 [K05743; EC 2.7.11.1]
* 111146429: guanine nucleotide exchange factor VAV [K05730]
* 111146744: focal adhesion kinase 1 isoform X1 [K05725; EC 2.7.10.2]
* CYRIB (111146847): CYFIP-related Rac1 interactor [K27976]
* 111146897: Rho guanine nucleotide exchange factor 7 [K13710]
* 111146997: diaphanous 3 [K05745]
* 111147048: regulator of cell cycle RGCC [K26108]
* SCIN (111147303): adseverin [K05768]
* 111147337: integrin beta-8 [K06591]
* 111147545: phosphatidylinositol 4,5-bisphosphate 3-kinase catalytic subunit alpha isoform [K00922; EC 2.7.1.153]
* ACTR2 (111147990): actin-related protein 2 isoform X1 [K17260]
* 111148214: ras GTPase-activating-like protein IQGAP2 isoform X1 [K05767]
* APC (111148270): adenomatous polyposis coli protein isoform X1 [K02085]
* 111148319: coagulation factor II (thrombin) receptor [K03914]
* 111148595: alpha-actinin-1 isoform X1 [K05699]
* 111148709: bradykinin receptor B2 [K03916]
* 111148765: RAC-alpha serine/threonine-protein kinase isoform X1 [K04456; EC 2.7.11.1]
* 111148793: bradykinin receptor B1 [K03915]
* 111148821: kininogen-1 isoform X1 [K03898]
* 111148924: platelet-derived growth factor receptor alpha isoform X1 [K04363; EC 2.7.10.1]
* 111149016: myosin regulatory light chain 5 [K12753]
* 111149028: myosin regulatory light chain 5 [K12753]
* 111149137: fibroblast growth factor receptor 3 isoform X1 [K05094; EC 2.7.10.1]
* 111149253: fibroblast growth factor 5 isoform X1 [K04358]
* 111149408: fibroblast growth factor 19 [K22603]
* 111149455: cofilin-1 [K05765]
* 111149486: fibroblast growth factor 3 [K04358]
* 111149670: protein phosphatase Slingshot homolog 3 isoform X1 [K05766; EC 3.1.3.16, 3.1.3.48]
* 111149674: serine/threonine-protein phosphatase PP1-alpha catalytic subunit isoform X1 [K06269; EC 3.1.3.16]
* 111149799: prothrombin isoform X1 [K01313; EC 3.4.21.5]
* 111150081: muscarinic acetylcholine receptor M1 [K04129]
* 111150135: muscarinic acetylcholine receptor M4 [K04132]
* 111150279: insulin [K04526]
* 111150307: fibroblast growth factor 4 [K04358]
* 111150582: serine/threonine-protein kinase A-Raf isoform X1 [K08845; EC 2.7.11.1]
* 111150789: actin related protein 2/3 complex, subunit 5 [K05754]
* 111150885: RAC-gamma serine/threonine-protein kinase isoform X1 [K04456; EC 2.7.11.1]
* ENAH (111150887): enabled [K05746]
* 111151011: protein phosphatase 1 regulatory subunit 12B [K12329]
* 111151390: phosphatidylinositol 5-phosphate 4-kinase type-2 beta isoform X1 [K00920; EC 2.7.1.149]
* 111151499: profilin-2 isoform X1 [K05759]
* 111151518: phosphatidylinositol 5-phosphate 4-kinase type-2 beta isoform X1 [K00920; EC 2.7.1.149]
* 111151533: C-crk adapter molecule crk [K04438]
* 111151603: protein phosphatase Slingshot homolog 2 isoform X1 [K05766; EC 3.1.3.16, 3.1.3.48]
* 111151638: G protein-coupled receptor kinase interactor 1 [K05737]
* 111151764: integrin alpha-3 [K06482]
* WASL (111151935): neural Wiskott-Aldrich syndrome protein [K23612]
* 111151941: serine/threonine-protein kinase B-raf isoform X1 [K04365; EC 2.7.11.1]
* 111152067: muscarinic acetylcholine receptor M2 [K04130]
* 111152707: ras GTPase-activating-like protein IQGAP1 isoform X1 [K16848]
* BCAR1 (111152853): breast cancer anti-estrogen resistance 1 [K05726]
* 111153129: integrin alpha 11 [K06587]
* 111153158: dual specificity mitogen-activated protein kinase kinase 1 [K04368; EC 2.7.12.2]
* 111153502: phosphatidylinositol 4-phosphate 5-kinase type-1 beta [K00889; EC 2.7.1.68]
* 111153564: FYVE, RhoGEF and PH domain containing 3 [K05722]
* 111153783: platelet-derived growth factor D isoform X1 [K05450]
* 111153798: Rho guanine nucleotide exchange factor 12 [K07532]
* 111153884: radixin isoform X1 [K05762]
* 111154090: rho-associated protein kinase 2 isoform X1 [K17388; EC 2.7.11.39]
* 111154122: profilin-4 [K05759]
* CYRIA (111154164): CYFIP-related Rac1 interactor [K27976]
* ACTR3B (111154416): actin-related protein 3B isoform X1 [K18584]
* 111154419: serine/threonine-protein kinase PAK 1 [K04409; EC 2.7.11.1]
* 111154641: phosphatidylinositol 4,5-bisphosphate 3-kinase catalytic subunit delta isoform isoform X1 [K00922; EC 2.7.1.153]
* 111154823: cell division control protein 42 homolog isoform X1 [K04393]
* 111154981: myosin light chain kinase, smooth muscle isoform X1 [K00907; EC 2.7.11.18]
* 111154988: serine/threonine-protein kinase PAK 2 [K04410; EC 2.7.11.1]
* 111155003: LOW QUALITY PROTEIN: phosphatidylinositol 4,5-bisphosphate 3-kinase catalytic subunit beta isoform [K00922; EC 2.7.1.153]
* 111155011: ras-related protein M-Ras [K07831]
* 111155029: integrin beta 5 [K06588]
* 111155043: integrin alpha-V isoform X1 [K06487]
* 111155224: phosphoinositide-3-kinase regulatory subunit alpha/beta/delta [K02649]
* 111155335: platelet-derived growth factor C [K05450]
* 111155363: proto-oncogene serine/threonine-protein kinase mos [K04367; EC 2.7.11.1]
* 111155527: phosphatidylinositol 5-phosphate 4-kinase type-2 alpha isoform X1 [K00920; EC 2.7.1.149]
* 111155529: integrin alpha 8 [K06584]
* 111155558: integrin beta-1 isoform X1 [K05719]
* TIAM1 (111155650): T-lymphoma invasion and metastasis-inducing protein 1 [K05731]
* 111155758: integrin beta-2 isoform X1 [K06464]
* 111155989: myosin-11 isoform X1 [K10352]
* 111156005: LOW QUALITY PROTEIN: fibroblast growth factor 2 [K18497]
* 111156317: myosin regulatory light chain 2 [K10351]
* 111156359: pro-epidermal growth factor isoform X1 [K04357]
* 111156363: protein phosphatase Slingshot homolog 1 isoform X1 [K05766; EC 3.1.3.16, 3.1.3.48]
* 111156372: serine/threonine-protein phosphatase PP1-gamma catalytic subunit isoform X1 [K06269; EC 3.1.3.16]
* 111156467: paxillin [K05760]
* 111156515: actin related protein 2/3 complex, subunit 3 [K05756]
* 111156670: myosin light chain kinase family member 4 [K00907; EC 2.7.11.18]
* 111156780: actin related protein 2/3 complex, subunit 3 [K05756]
* 111156878: diaphanous 1 [K05740]
* 111156955: fibroblast growth factor 1 isoform X1 [K18496]
* 111157023: myosin regulatory light chain 7 [K12754]
* 111157028: myosin regulatory light chain 7 [K12754]
* 111157042: epidermal growth factor receptor isoform X1 [K04361; EC 2.7.10.1]
* TMSB4X (111157089): thymosin, beta 4 [K05764]
* 111157192: fibroblast growth factor 17 isoform X1 [K04358]
* 111157401: myosin light chain kinase 3 isoform X1 [K00907; EC 2.7.11.18]
* 111157484: ras-related C3 botulinum toxin substrate 2 [K07860]
* 111157534: platelet-derived growth factor subunit B isoform X1 [K17386]
* 111157586: myosin-9 isoform X1 [K10352]
* 111157715: NCK-associated protein 1 [K05750]
* 111157851: integrin beta-7 [K06590]
* 111157949: integrin alpha-5 isoform X1 [K06484]
* 111158107: integrin beta-3 [K06493]
* 111158126: integrin alpha-IIb isoform X1 [K06476]
* 111158131: guanine nucleotide-binding protein subunit alpha-13 isoform X1 [K04639]
* WASF1 (111158284): WAS protein family, member 1 [K05753]
* 111158354: son of sevenless [K03099]
* 111158717: ezrin [K08007]
* 111158754: integrin alpha E [K06524]
* 111159088: integrin alpha 9 [K06585]
* 111159173: diaphanous 2 [K05741]
* 111159398: ras-related protein R-Ras2 isoform X1 [K07830]
* 111159771: LOW QUALITY PROTEIN: fibroblast growth factor 23 [K22428]
* 111159825: lysophosphatidic acid receptor 5 [K08390]
* 111159837: fibroblast growth factor 6 [K04358]
* 111159890: Rho guanine nucleotide exchange factor 4/29 [K05769]
* 111159933: fibroblast growth factor 9 [K04358]
* 111159982: fibroblast growth factor 7 isoform X1 [K04358]
* 111159984: GTPase KRas isoform X1 [K07827]
* 111159996: abl interactor 2 [K05751]
* 111160080: LIM domain kinase 2 isoform X1 [K05744; EC 2.7.11.1]
* 111160140: phosphatidylinositol 5-phosphate 4-kinase type-2 gamma isoform X1 [K00920; EC 2.7.1.149]
* 111160156: integrin alpha-7 isoform X1 [K06583]
* 111160249: actin, cytoplasmic 2 [K05692]
* 111160262: integrin beta-4 [K06525]
* 111160297: integrin alpha-4 isoform X1 [K06483]
* 111160304: ras-related C3 botulinum toxin substrate 3 isoform X1 [K07861]
* BAIAP2 (111160439): BAI1-associated protein 2 [K05627]
* 111160529: cofilin-2 [K05765]
* 111160539: fibroblast growth factor 21 [K22429]
* 111160648: myosin-14 isoform X1 [K10352]
* 111160649: glucocorticoid receptor DNA-binding factor 1 [K05732]
* 111160680: ras-related protein R-Ras [K07829]
* 111160881: Rho guanine nucleotide exchange factor 4/29 [K05769]
* 111160889: son of sevenless [K03099]
* 111160942: lysophosphatidic acid receptor 4 [K04275]
* 111160943: fibroblast growth factor 16 [K04358]
* 111160957: serine/threonine-protein kinase PAK 3 [K05733; EC 2.7.11.1]
* 111161067: profilin-1 [K05759]
* 111161080: myosin-10 isoform X1 [K10352]
* 111161374: RAC-beta serine/threonine-protein kinase [K04456; EC 2.7.11.1]
* 111161418: alpha-actinin-4 isoform X1 [K05699]
* 111161532: serine/threonine-protein kinase PAK 4 isoform X1 [K05734; EC 2.7.11.1]
* APC2 (111161627): adenomatous polyposis coli protein 2 isoform X1 [K02085]
* 111161630: fibroblast growth factor 22 [K04358]
* 111161665: guanine nucleotide exchange factor VAV [K05730]
* 111161679: phosphatidylinositol 4-phosphate 5-kinase type-1 gamma isoform X1 [K00889; EC 2.7.1.68]
* 111161815: dual specificity mitogen-activated protein kinase kinase 2 [K04369; EC 2.7.12.2]
* 111161911: cytoplasmic FMR1 interacting protein [K05749]
* 111161951: phosphatidylinositol 4-phosphate 5-kinase type-1 alpha isoform X1 [K00889; EC 2.7.1.68]
* 111162005: integrin alpha 10 [K06586]
* 111162178: integrin alpha-L isoform X1 [K05718]
* MYL11 (111162187): myosin regulatory light chain 2, skeletal muscle isoform [K12758]
* 111162188: integrin alpha X [K06462]
* 111162189: integrin alpha D [K06594]
* 111162236: LOW QUALITY PROTEIN: mitogen-activated protein kinase 3 [K04371; EC 2.7.11.24]
* 111162313: integrin alpha-M [K06461]
* GNG14 (111162432): uncharacterized LOC105372280 homolog [K04347]

## Compounds on the reference map, across all species
1-Acyl-sn-glycerol 3-phosphate; Acetylcholine; 1-Phosphatidyl-D-myo-inositol 4,5-bisphosphate; Phosphatidylinositol-3,4,5-trisphosphate; 1-Phosphatidyl-1D-myo-inositol 3,4-bisphosphate

## Related pathways
* MAPK signaling pathway; Focal adhesion; Adherens junction
